Organism: Streptomyces apricus. Proteins placed by automatic annotation (unreviewed entries).

Sub-pathway: L-alanine and anthranilate from L-kynurenine
Step 1 of 1: kynureninase (EC 3.7.1.3). Genes: kynU (FGF04_35785, A0A5A9ZY12), kynU (FGF04_30335, A0A5B0AME6)
  3-hydroxy-L-kynurenine + H2O = 3-hydroxyanthranilate + L-alanine + H(+) [RHEA:25143]
  L-kynurenine + H2O = anthranilate + L-alanine + H(+) [RHEA:16813]

Pathway: L-kynurenine degradation (amino-acid degradation) in Streptomyces apricus.
